Regulon: Do007290.1 targets
Species: Dichanthelium oligosanthes
Database: PlantRegMap
Method: promoter motif matches that lie in conserved elements or pass the FunTFBS conservation filter

Targets with a functional binding site (FunTFBS) (36):
Do013640.1, Do016024.1, Do016627.1, Do004083.1, Do010052.1, Do013362.1, Do015461.1, Do004269.1, Do024662.1, Do007139.1, Do002196.1, Do012700.1, Do025568.1, Do009482.1, Do024626.1, Do006046.1, Do027215.1, Do010835.1, Do009163.1, Do020727.1, Do000870.1, Do021729.1, Do021188.1, Do004235.1, Do022986.1,
Do007934.1, Do026158.1, Do019079.1, Do025855.1, Do002874.1, Do023263.1, Do018603.1, Do025222.1, Do009162.1, Do011415.1, Do017079.1

Targets with a motif in a conserved element (96):
Do019368.1, Do010262.1, Do015825.1, Do022964.1, Do026695.1, Do016515.1, Do011634.1, Do016217.1, Do022044.1, Do022046.1, Do010118.1, Do010276.1, Do004299.1, Do014682.1, Do011806.1, Do004319.1, Do008206.1, Do006330.1, Do009512.1, Do005199.1, Do007630.1, Do006524.1, Do027724.1, Do013159.1, Do012140.1,
Do009901.1, Do020287.1, Do027811.1, Do018033.1, Do018727.1, Do021006.1, Do000781.1, Do002173.1, Do021358.1, Do011105.1, Do019964.1, Do007669.1, Do020137.1, Do001735.1, Do026066.1, Do005257.1, Do006437.1, Do000718.1, Do006739.1, Do009898.1, Do010691.1, Do020603.1, Do002051.1, Do003800.1, Do002745.1,
Do020601.1, Do010583.1, Do002844.1, Do003257.1, Do009704.1, Do004558.1, Do001419.1, Do009832.1, Do023887.1, Do008920.1, Do028100.1, Do002744.1, Do021340.1, Do022968.1, Do003092.1, Do016638.1, Do000535.1, Do017315.1, Do021676.1, Do028415.1, Do013720.1, Do016665.1, Do002448.1, Do022506.1, Do004201.1,
Do004993.1, Do016827.1, Do015622.1, Do011722.1, Do005075.1, Do001390.1, Do011468.1, Do011102.1, Do007190.1, Do013520.1, Do019617.1, Do000685.1, Do008656.1, Do003828.1, Do022047.1, Do022263.1, Do029651.1, Do023224.1, Do007175.1, Do008349.1, Do014483.1
